Pantothenate/CoA biosynthesis in Verrucomicrobia bacterium IMCC26134

Genome GCA_000972765.1 (Verrucomicrobiota); 7 of 13 orthologous groups present.

- PanB, Ketopantoate hydroxymethyltransferase (COG0413; EC 2.1.2.11): IMCC26134_13425 (AKC83523.1, 262 aa)
  (6R)-5,10-methylene-5,6,7,8-tetrahydrofolate + 3-methyl-2-oxobutanoate + H2O = 2-dehydropantoate + (6S)-5,6,7,8-tetrahydrofolate
- PanE, Ketopantoate reductase (COG1893; EC 1.1.1.169): IMCC26134_07880 (AKC82714.1, 312 aa)
  (R)-pantoate + NADP(+) = 2-dehydropantoate + NADPH + H(+)
- PanD, Aspartate 1-decarboxylase (COG0853; EC 4.1.1.11): IMCC26134_13440 (AKC83526.1, 132 aa)
  L-aspartate + H(+) = beta-alanine + CO2
- PanC, Pantothenate synthetase (pantoate--beta-alanine ligase, AMP-forming) (COG0414; EC 6.3.2.1): IMCC26134_10760 (AKC83140.1, 280 aa)
  (R)-pantoate + beta-alanine + ATP = (R)-pantothenate + AMP + diphosphate + H(+)
- CoaBC, Phosphopantothenoylcysteine synthetase (COG0452; EC 4.1.1.36;EC 6.3.2.5): IMCC26134_13430 (AKC83524.1, 184 aa), IMCC26134_13435 (AKC83525.1, 216 aa)
  N-[(R)-4-phosphopantothenoyl]-L-cysteine + H(+) = (R)-4'-phosphopantetheine + CO2; (R)-4'-phosphopantothenate + L-cysteine + CTP = N-[(R)-4-phosphopantothenoyl]-L-cysteine + CMP + diphosphate + H(+)
- CoaD, Phosphopantetheine adenylyltransferase (COG0669; EC 2.7.7.3): IMCC26134_05545 (AKC82372.1, 161 aa)
  (R)-4'-phosphopantetheine + ATP + H(+) = 3'-dephospho-CoA + diphosphate
- CoaE, Dephospho-CoA kinase (COG0237; EC 2.7.1.24): IMCC26134_07365 (AKC82632.1, 193 aa)
  3'-dephospho-CoA + ATP = ADP + CoA + H(+)
Not found in this genome: GadA (COG0076), aPPS (COG1701), CoaA (COG1072), PanK (COG5146), PoK (COG1829), CAB4 (COG1019)
